L-leucine biosynthesis in Acetobacteroides hydrogenigenes

Class: Amino-acid biosynthesis. Proteins placed by automatic annotation (unreviewed entries).

Sub-pathway: L-leucine from 3-methyl-2-oxobutanoate
Step 1 of 4: 2-isopropylmalate synthase (EC 2.3.3.13). Genes: leuA (CLV25_11684, A0A4R2EAZ3)
  3-methyl-2-oxobutanoate + acetyl-CoA + H2O = (2S)-2-isopropylmalate + CoA + H(+) [RHEA:21524]
Step 2 of 4: 3-isopropylmalate dehydratase (EC 4.2.1.33). Genes: leuC (CLV25_11685, A0A4R2E659), leuD (CLV25_11686, A0A4R2E8D4)
  (2R,3S)-3-isopropylmalate = (2S)-2-isopropylmalate [RHEA:32287]
Step 3 of 4: 3-isopropylmalate dehydrogenase (EC 1.1.1.85). Genes: leuB (CLV25_11687, A0A4R2E6B0)
  (2R,3S)-3-isopropylmalate + NAD(+) = 4-methyl-2-oxopentanoate + CO2 + NADH [RHEA:32271]
Step 4 of 4: branched-chain-amino-acid transaminase (EC 2.6.1.42). Genes: CLV25_1045 (A0A4R2ELT6)
  L-isoleucine + 2-oxoglutarate = (S)-3-methyl-2-oxopentanoate + L-glutamate [RHEA:24801]
  L-leucine + 2-oxoglutarate = 4-methyl-2-oxopentanoate + L-glutamate [RHEA:18321]
  L-valine + 2-oxoglutarate = 3-methyl-2-oxobutanoate + L-glutamate [RHEA:24813]
